Pyruvate metabolism - Bacteroides cellulosilyticus
KEGG pathway bcel00620
Organism: Bacteroides cellulosilyticus (Prokaryotes > Bacteria > Bacteroidota > Bacteroides)
The steps and any description are KEGG's general ones. This genome's genes are matched to them by orthology.
Class: Metabolism > Carbohydrate metabolism

[Pyruvate oxidation, pyruvate => acetyl-CoA (module M00307, complete in this genome)]
1. Pyruvate + Thiamin diphosphate => 2-(alpha-Hydroxyethyl)thiamine diphosphate. Reaction R00014. No gene is listed for this step.
2. 2-(alpha-Hydroxyethyl)thiamine diphosphate + Enzyme N6-(lipoyl)lysine => [Dihydrolipoyllysine-residue acetyltransferase] S-acetyldihydrolipoyllysine + Thiamin diphosphate. Reaction R03270. No gene is listed for this step.
3. [Dihydrolipoyllysine-residue acetyltransferase] S-acetyldihydrolipoyllysine <=> Acetyl-CoA + Enzyme N6-(dihydrolipoyl)lysine. Reaction R02569. No gene is listed for this step.
Alternative to steps 1-3: Pyruvate => Acetyl-CoA. Pyruvate + CoA + NAD+ <=> Acetyl-CoA + CO2 + NADH + H+ (R00209, EC 1.2.1.104). Catalysed by dihydrolipoyl dehydrogenase: BcellWH2_02863, lpd (BcellWH2_03584). Alternatively: 2 Reduced ferredoxin + Acetyl-CoA + CO2 + 2 H+ <=> 2 Oxidized ferredoxin + Pyruvate + CoA (R01196, EC 1.2.7.1, 1.2.7.11). Catalysed by 2-oxoglutarate/2-oxoacid ferredoxin oxidoreductase subunit alpha: korA_1 (BcellWH2_00942), korA_2 (BcellWH2_03201); 2-oxoglutarate/2-oxoacid ferredoxin oxidoreductase subunit beta: korB_1 (BcellWH2_00944), korB_2 (BcellWH2_03200); pyruvate-ferredoxin/flavodoxin oxidoreductase: nifJ (BcellWH2_01327). Alternatively: Pyruvate + CoA + Oxidized flavodoxin <=> Acetyl-CoA + CO2 + Reduced flavodoxin (R10866, EC 1.2.8.1). Catalysed by pyruvate-ferredoxin/flavodoxin oxidoreductase: nifJ.
4. Enzyme N6-(dihydrolipoyl)lysine <=> Enzyme N6-(lipoyl)lysine. Enzyme N6-(dihydrolipoyl)lysine + NAD+ <=> Enzyme N6-(lipoyl)lysine + NADH + H+ (R07618, EC 1.8.1.4). Catalysed by dihydrolipoyl dehydrogenase: BcellWH2_02863, lpd.

[Phosphate acetyltransferase-acetate kinase pathway, acetyl-CoA => acetate (module M00579, complete in this genome)]
1. Acetyl-CoA <=> Acetyl phosphate. Acetyl-CoA + Orthophosphate <=> CoA + Acetyl phosphate (R00230, EC 2.3.1.8). Catalysed by phosphate acetyltransferase: pta_1 (BcellWH2_02195).
2. Acetyl phosphate <=> Acetate. ATP + Acetate <=> ADP + Acetyl phosphate (R00315, EC 2.7.2.1). Catalysed by acetate kinase: ackA (BcellWH2_02194).

[CAM (Crassulacean acid metabolism), light (module M00169, complete in this genome)]
1. (S)-Malate <=> Pyruvate + CO2. (S)-Malate + NADP+ <=> Pyruvate + CO2 + NADPH + H+ (R00216, EC 1.1.1.40). Catalysed by malate dehydrogenase (oxaloacetate-decarboxylating)(NADP+): maeB (BcellWH2_01379).
2. Pyruvate <=> Phosphoenolpyruvate. ATP + Pyruvate + Orthophosphate <=> AMP + Phosphoenolpyruvate + Diphosphate (R00206, EC 2.7.9.1). Catalysed by pyruvate, orthophosphate dikinase: ppdK (BcellWH2_00474).

[Further reactions]
Oxaloacetate <=> (S)-Malate. (S)-Malate + NAD+ <=> Oxaloacetate + NADH + H+ (R00342, EC 1.1.1.37). Catalysed by malate dehydrogenase: mdh_1 (BcellWH2_01805), mdh_2 (BcellWH2_02060).
Phosphoenolpyruvate => Pyruvate. ATP + Pyruvate <=> ADP + Phosphoenolpyruvate (R00200, EC 2.7.1.40). Catalysed by pyruvate kinase: pyk (BcellWH2_03137).
Acetate <=> Acetyl-CoA. ATP + Acetate + CoA <=> ADP + Acetyl-CoA + Orthophosphate (R00229, EC 6.2.1.13). Catalysed by acetate---CoA ligase (ADP-forming): BcellWH2_03120.
Acetyl-CoA + Formate <=> Pyruvate. Acetyl-CoA + Formate <=> CoA + Pyruvate (R00212, EC 2.3.1.54). Catalysed by formate C-acetyltransferase: pflB (BcellWH2_04744).
Acetate <=> Acetyl adenylate. ATP + Acetate <=> Diphosphate + Acetyl adenylate (R00316, EC 6.2.1.1). Catalysed by acetyl-CoA synthetase: acsA (BcellWH2_02110).
Acetyl adenylate <=> Acetyl-CoA. Acetyl adenylate + CoA <=> AMP + Acetyl-CoA (R00236, EC 6.2.1.1). Catalysed by acetyl-CoA synthetase: acsA.
Pyruvate => Oxaloacetate. ATP + Pyruvate + HCO3- <=> ADP + Orthophosphate + Oxaloacetate (R00344, EC 6.4.1.1). Catalysed by pyruvate carboxylase subunit B: BcellWH2_00623, cfiA (BcellWH2_01307).
Acetyl-CoA => Malonyl-CoA. ATP + Acetyl-CoA + HCO3- <=> ADP + Orthophosphate + Malonyl-CoA (R00742, EC 6.4.1.2). Catalysed by acetyl-CoA carboxylase, biotin carboxylase subunit: accC (BcellWH2_04946).
Acetyl-CoA => alpha-Isopropylmalate. alpha-Isopropylmalate + CoA <=> Acetyl-CoA + 3-Methyl-2-oxobutanoic acid + H2O (R01213, EC 2.3.3.13). Catalysed by 2-isopropylmalate synthase: leuA_2 (BcellWH2_01470).
(R)-Lactate => Pyruvate. (R)-Lactate + Acceptor <=> Pyruvate + Reduced acceptor (R00297, EC 1.1.99.6). Catalysed by D-lactate dehydrogenase: BcellWH2_02246.
(R)-Lactate <=> Pyruvate. (R)-Lactate + NAD+ <=> Pyruvate + NADH + H+ (R00704, EC 1.1.1.28). Catalysed by D-lactate dehydrogenase: ldhA (BcellWH2_04812).
Oxaloacetate <=> Phosphoenolpyruvate. ATP + Oxaloacetate <=> ADP + Phosphoenolpyruvate + CO2 (R00341, EC 4.1.1.49). Catalysed by phosphoenolpyruvate carboxykinase (ATP): pckA (BcellWH2_03195).
Phosphoenolpyruvate => Pyruvate. Nucleoside triphosphate + Pyruvate <=> NDP + Phosphoenolpyruvate (R02320, EC 2.7.1.40). Catalysed by pyruvate kinase: pyk.
Oxaloacetate => Pyruvate. Oxaloacetate + 2 Sodium cation <=> Pyruvate + CO2 + 2 Sodium cation (R12212, EC 7.2.4.2). Catalysed by oxaloacetate decarboxylase (Na+ extruding) subunit gamma: BcellWH2_01308; carboxybiotin decarboxylase: gcdB_1 (BcellWH2_01306), madB (BcellWH2_03043), gcdB_2 (BcellWH2_04425).
(S)-Malate <=> Fumarate. (S)-Malate <=> Fumarate + H2O (R01082, EC 4.2.1.2). Catalysed by fumarate hydratase, class I: fumB (BcellWH2_03817).
(R)-S-Lactoylglutathione => (R)-Lactate. (R)-S-Lactoylglutathione + H2O <=> Glutathione + (R)-Lactate (R01736, EC 3.1.2.6). Catalysed by hydroxyacylglutathione hydrolase: BcellWH2_00530, BcellWH2_00577, BcellWH2_01779, blh (BcellWH2_04380).
(R)-S-Lactoylglutathione <=> Methylglyoxal. (R)-S-Lactoylglutathione <=> Glutathione + Methylglyoxal (R02530, EC 4.4.1.5). Catalysed by lactoylglutathione lyase: gloA (BcellWH2_04808).

[Compounds on the reference map, across all species]
Pyruvate; Acetyl-CoA; Acetate; Oxaloacetate; Succinate; Formate; Thiamin diphosphate; Phosphoenolpyruvate; Malonyl-CoA; Acetaldehyde; Fumarate; (S)-Malate; (S)-Lactate; Acetyl phosphate; (R)-Lactate; Acetoacetyl-CoA; (S)-Lactaldehyde; Ethanol; Methylglyoxal; (R)-Lactaldehyde; (R)-2-Hydroxybutane-1,2,4-tricarboxylate; (R)-2-Ethylmalate; alpha-Isopropylmalate; Acetylenedicarboxylate; (R)-S-Lactoylglutathione; 2-Hydroxyethylenedicarboxylate; 2-(alpha-Hydroxyethyl)thiamine diphosphate; Acetyl adenylate; 2-Propylmalate; Enzyme N6-(lipoyl)lysine; Enzyme N6-(dihydrolipoyl)lysine; [Dihydrolipoyllysine-residue acetyltransferase] S-acetyldihydrolipoyllysine

[Modules complete in this genome]
Phosphate acetyltransferase-acetate kinase pathway, acetyl-CoA => acetate (M00579)
Pyruvate oxidation, pyruvate => acetyl-CoA (M00307)
CAM (Crassulacean acid metabolism), light (M00169)

[Related pathways]
Glycolysis / Gluconeogenesis; Citrate cycle (TCA cycle); Fatty acid biosynthesis; Alanine, aspartate and glutamate metabolism; Glycine, serine and threonine metabolism; Valine, leucine and isoleucine biosynthesis; Lysine biosynthesis; Glyoxylate and dicarboxylate metabolism; Propanoate metabolism; Butanoate metabolism; Nicotinate and nicotinamide metabolism
